Pathway: Propanoate metabolism - Leucobacter luti
KEGG pathway llut00640
Organism: Leucobacter luti (Prokaryotes > Bacteria > Actinomycetota > Leucobacter)
The steps and any description are KEGG's general ones. This genome's genes are matched to them by orthology.
Class: Metabolism > Carbohydrate metabolism

Reactions
Propanoyl-CoA <=> Propenoyl-CoA. Propanoyl-CoA + Oxygen <=> Propenoyl-CoA + Hydrogen peroxide (R12356, EC 1.3.3.6). Catalysed by acyl-CoA oxidase: K1X41_12085.
Propenoyl-CoA <=> 3-Hydroxypropionyl-CoA. 3-Hydroxypropionyl-CoA <=> Propenoyl-CoA + H2O (R03045, EC 4.2.1.17). Catalysed by enoyl-CoA hydratase: K1X41_03725.
3-Oxopropanoate => Acetyl-CoA. 3-Oxopropanoate + CoA + NAD+ <=> Acetyl-CoA + CO2 + NADH + H+ (R00705, EC 1.2.1.18, 1.2.1.27). Catalysed by malonate-semialdehyde dehydrogenase (acetylating) / methylmalonate-semialdehyde dehydrogenase: K1X41_06750, K1X41_09295.
3-Oxopropanoate => Acetyl-CoA. 3-Oxopropanoate + CoA + NADP+ <=> Acetyl-CoA + CO2 + NADPH + H+ (R00706, EC 1.2.1.18). Catalysed by malonate-semialdehyde dehydrogenase (acetylating) / methylmalonate-semialdehyde dehydrogenase: K1X41_06750, K1X41_09295.
Propanoyl-CoA => (S)-Methylmalonyl-CoA. ATP + Propanoyl-CoA + HCO3- <=> ADP + Orthophosphate + (S)-Methylmalonyl-CoA (R01859, EC 6.4.1.3). Catalysed by acetyl-CoA/propionyl-CoA/long-chain acyl-CoA carboxylase, biotin carboxylase, biotin carboxyl carrier protein: K1X41_11100; propionyl-CoA/long-chain acyl-CoA carboxylase carboxyl transferase subunit: K1X41_11210.
2-Methylcitrate => (Z)-But-2-ene-1,2,3-tricarboxylate. 2-Methylcitrate <=> (Z)-But-2-ene-1,2,3-tricarboxylate + H2O (R04424, EC 4.2.1.79). Catalysed by 2-methylcitrate dehydratase: K1X41_03740.
(2S,3R)-3-Hydroxybutane-1,2,3-tricarboxylate <=> Succinate. (2S,3R)-3-Hydroxybutane-1,2,3-tricarboxylate <=> Pyruvate + Succinate (R00409, EC 4.1.3.30). Catalysed by methylisocitrate lyase: prpB (K1X41_03735).
Propanoyl-CoA <=> Propionyladenylate. Propionyladenylate + CoA <=> AMP + Propanoyl-CoA (R00926, EC 6.2.1.1, 6.2.1.17). Catalysed by acetyl-CoA synthetase: acs (K1X41_07015), K1X41_10675; propionyl-CoA synthetase: K1X41_04640.
Propionyladenylate <=> Propanoate. ATP + Propanoate <=> Diphosphate + Propionyladenylate (R01354, EC 6.2.1.1, 6.2.1.17). Catalysed by acetyl-CoA synthetase: acs, K1X41_10675; propionyl-CoA synthetase: K1X41_04640.
Propanoyl phosphate <=> Propanoyl-CoA. Propanoyl-CoA + Orthophosphate <=> Propanoyl phosphate + CoA (R00921, EC 2.3.1.8). Catalysed by phosphate acetyltransferase: pta (K1X41_07105).
Thiamin diphosphate + 2-Oxobutanoate => 2-(alpha-Hydroxypropyl)thiamine diphosphate. 2-Oxobutanoate + Thiamin diphosphate <=> 2-(alpha-Hydroxypropyl)thiamine diphosphate + CO2 (R10996, EC 1.2.4.4). Catalysed by 2-oxoisovalerate dehydrogenase E1 component subunit alpha: pdhA (K1X41_05000), K1X41_09240; 2-oxoisovalerate dehydrogenase E1 component subunit beta: K1X41_05005, K1X41_09245; 2-oxoisovalerate dehydrogenase E1 component: K1X41_09570.
2-(alpha-Hydroxypropyl)thiamine diphosphate + Enzyme N6-(lipoyl)lysine <=> Enzyme N6-(S-propyldihydrolipoyl)lysine + Thiamin diphosphate (R10997, EC 1.2.4.4). Catalysed by 2-oxoisovalerate dehydrogenase E1 component subunit alpha: pdhA, K1X41_09240; 2-oxoisovalerate dehydrogenase E1 component subunit beta: K1X41_05005, K1X41_09245; 2-oxoisovalerate dehydrogenase E1 component: K1X41_09570.
Enzyme N6-(S-propyldihydrolipoyl)lysine => Enzyme N6-(dihydrolipoyl)lysine + Propanoyl-CoA. Propanoyl-CoA + Enzyme N6-(dihydrolipoyl)lysine <=> CoA + Enzyme N6-(S-propyldihydrolipoyl)lysine (R10998, EC 2.3.1.168). Catalysed by 2-oxoisovalerate dehydrogenase E2 component (dihydrolipoyl transacylase): K1X41_05010, K1X41_09250.
Enzyme N6-(dihydrolipoyl)lysine => Enzyme N6-(lipoyl)lysine. Enzyme N6-(dihydrolipoyl)lysine + NAD+ <=> Enzyme N6-(lipoyl)lysine + NADH + H+ (R07618, EC 1.8.1.4). Catalysed by dihydrolipoyl dehydrogenase: lpdA (K1X41_01245).
Propanoate <=> Propanoyl phosphate. ATP + Propanoate <=> ADP + Propanoyl phosphate (R01353, EC 2.7.2.1). Catalysed by acetate kinase: K1X41_07100.
beta-Alanine <=> 3-Oxopropanoate. beta-Alanine + 2-Oxoglutarate <=> 3-Oxopropanoate + L-Glutamate (R00908, EC 2.6.1.19). Catalysed by 4-aminobutyrate aminotransferase / (S)-3-amino-2-methylpropionate transaminase / 5-aminovalerate transaminase: gabT (K1X41_00345), K1X41_14080.
Acetyl-CoA => Malonyl-CoA. ATP + Acetyl-CoA + HCO3- <=> ADP + Orthophosphate + Malonyl-CoA (R00742, EC 6.4.1.2). Catalysed by acetyl-CoA/propionyl-CoA/long-chain acyl-CoA carboxylase, biotin carboxylase, biotin carboxyl carrier protein: K1X41_11100.
(S)-Methylmalonate semialdehyde => Propanoyl-CoA. (S)-Methylmalonate semialdehyde + CoA + NAD+ <=> Propanoyl-CoA + CO2 + NADH + H+ (R00935, EC 1.2.1.27). Catalysed by malonate-semialdehyde dehydrogenase (acetylating) / methylmalonate-semialdehyde dehydrogenase: K1X41_06750, K1X41_09295.
Succinate <=> Succinyl-CoA. ATP + Succinate + CoA <=> ADP + Orthophosphate + Succinyl-CoA (R00405, EC 6.2.1.5). Catalysed by succinyl-CoA synthetase alpha subunit: sucD (K1X41_13015); succinyl-CoA synthetase beta subunit: sucC (K1X41_13010).
